A KEGG organism pathway
Organism: Candidatus Phytoplasma rubi (Prokaryotes > Bacteria > Mycoplasmatota > Phytoplasma)
Genes are placed on KEGG's reference pathway by orthology. The organism may not use every step.

Reaction sequence 1 (genes listed for only part of it):
1. D-Ribulose 5-phosphate + Formaldehyde => D-arabino-Hex-3-ulose 6-phosphate. Reaction R05338. No gene is listed for this step.
2. D-arabino-Hex-3-ulose 6-phosphate => D-Fructose 6-phosphate. Reaction R05339. No gene is listed for this step.
3. D-Fructose 6-phosphate => D-Fructose 1,6-bisphosphate. ATP + D-Fructose 6-phosphate <=> ADP + D-Fructose 1,6-bisphosphate (R00756, EC 2.7.1.11). Catalysed by 6-phosphofructokinase 1: RS022_07760.
4. D-Fructose 1,6-bisphosphate <=> D-Glyceraldehyde 3-phosphate. D-Fructose 1,6-bisphosphate <=> Glycerone phosphate + D-Glyceraldehyde 3-phosphate (R01068, EC 4.1.2.13). Catalysed by fructose-bisphosphate aldolase, class II: RS022_07730.

Further reactions:
- Glycine => L-Serine. 5,10-Methylenetetrahydrofolate + Glycine + H2O <=> Tetrahydrofolate + L-Serine (R00945, EC 2.1.2.1). Catalysed by glycine hydroxymethyltransferase: RS022_09250.
- 2-Phospho-D-glycerate <=> Phosphoenolpyruvate. 2-Phospho-D-glycerate <=> Phosphoenolpyruvate + H2O (R00658, EC 4.2.1.11). Catalysed by enolase 1/2/3: RS022_07780.
- Acetate <=> Acetyl phosphate. ATP + Acetate <=> ADP + Acetyl phosphate (R00315, EC 2.7.2.1). Catalysed by acetate kinase: RS022_04090.
- L-Serine => 5,10-Methylenetetrahydromethanopterin. L-Serine + 5,6,7,8-Tetrahydromethanopterin <=> 5,10-Methylenetetrahydromethanopterin + Glycine + H2O (R09099, EC 2.1.2.1). Catalysed by glycine hydroxymethyltransferase: RS022_09250.
- 2-Phospho-D-glycerate <=> 3-Phospho-D-glycerate (R01518, EC 5.4.2.12). Catalysed by 2,3-bisphosphoglycerate-independent phosphoglycerate mutase: RS022_07770.

Name of this pathway: Methane metabolism - Candidatus Phytoplasma rubi
KEGG pathway prub00680
Class: Metabolism > Energy metabolism

Methane is metabolized principally by methanotrophs and methanogens in the global carbon cycle. Methanotrophs consume methane as the only source of carbon, while methanogens produce methane as a metabolic byproduct. Methylotrophs, which are microorganisms that can obtain energy for growth by oxidizing one-carbon compounds, such as methanol and methane, are situated between methanotrophs and methanogens. Methanogens can obtain energy for growth by converting a limited number of substrates to methane under anaerobic conditions. Three types of methanogenic pathways are known: CO2 to methane, methanol to methane, and acetate to methane. Methanogens use 2-mercaptoethanesulfonate (CoM; coenzyme M) as the terminal methyl carrier in methanogenesis and have four enzymes for CoM biosynthesis. Coenzyme B-Coenzyme M heterodisulfide reductase (Hdr), requiring for the final reaction steps of methanogenic pathway, is divided into two types: cytoplasmic HdrABC in most methanogens and membrane-bound HdrED in Methanosarcina species. In methanotrophs and methyltrophs methane is oxidized to form formaldehyde, which is at the diverging point for further oxidation to CO2 for energy source and assimilation for biosynthesis. There are three pathways that convert formaldehyde to C2 or C3 compounds: serine pathway, ribulose monophosphate pathway, and xylulose monophosphate pathway. The first two pathways are found in prokaryotes and the third is found in yeast. As a special case of methylotrophs, various amines can be used as carbon sources in trimethylamine metabolism.
